Pathway: Neuroactive ligand-receptor interaction - Hirundo rustica (Barn swallow)
KEGG pathway hrt04080
Organism: Hirundo rustica (Barn swallow) (Eukaryotes > Animals > Birds > Passeriformes)
Derived from the reference map by orthology, which does not show that the pathway is active here.
Class: Environmental Information Processing > Signaling molecules and interaction

Interactions and regulation (reference wiring, genes placed by orthology)
- Acetylcholine activates CHRM2 group (CHRM2, CHRM3, CHRM4, CHRM5).
- L-Adrenaline/L-Noradrenaline activates ADRA1A group (ADRA1A, ADRA1B, ADRA1D, ADRA2A, ADRA2C, ADRB1, ADRB2, ADRB3, 120759273 [ADRA2C]).
- Dopamine activates DRD1 group (DRD1, DRD2, DRD3, DRD4, DRD5, 120755869 [DRD5]).
- F2 group (F2, PLG, 120748387 [PRSS1_2_3], 120749072 [PRSS1_2_3], 120750011 [PLG], 120763451 [CTSG], 120765496 [GZMA]) activates F2R group (F2R, F2RL1, F2RL2, F2RL3).
- UTS2/UTS2B activates 120752198 [UTS2R]/120761107 [UTS2R]/120761120 [UTS2R].
- 120753108 [AVP] activates AVPR1A/AVPR1B/120752335 [AVPR2].
- Anandamide/2-Arachidonoylglycerol activates CNR1/CNR2.
- 2-Acetyl-1-alkyl-sn-glycero-3-phosphocholine activates PTAFR.
- CALCB group (CALCB, ADM, ADM2, IAPP) activates CALCR/CALCRL.
- CRH/UCN3/120760191 [CRH] activates CRHR1/CRHR2.
- Calcitonin activates CALCR/CALCRL.
- LYPD6/LYPD6B activates CHRNA1 group (CHRNA1, CHRNA3, CHRNA4, CHRNA5, CHRNA6, CHRNA7, CHRNA9, CHRNA10, CHRNB2, CHRNB3, CHRND, CHRNG, 120748186 [CHRNA2], 120765343 [CHRNA7], 120758667 [CHRNB4]).
- N-Acetylaspartylglutamate activates GRIN1 group (GRIN1, GRIN2A, GRIN2B, GRIN2C, GRIN3A, GRIN3B).
- 4-Aminobutanoate activates GABRA2 group (GABRA2, GABRA4, GABRA6, GABRA1, GABRA5, GABRB2, GABRB1, GABRB3, GABRD, GABRG1, GABRG2, GABRP, GABRR3, GABRR1, 120762023 [GABRA], 120761998 [GABRE], 120749698 [GABRG], 120755726 [GABRP], 120762022 [GABRQ]).
- Acetylcholine activates CHRNA1 group.
- Serotonin activates HTR1D group (HTR1D, HTR1A, HTR1F, HTR1B, HTR1E, HTR2A, HTR2B, HTR5A, HTR6, HTR7, 120762079 [HTR2], 120754933 [HTR5], 120753029 [HTR7]).
- Histamine activates HRH1 group (HRH1, HRH2, HRH3, 120752907 [HRH2], 120757566 [HRH3], 120755712 [HRH3], 120756295 [HRH3]).
- Tyramine/Tryptamine/Octopamine activates TAAR2/TAAR1.
- 120762897 [MLN] activates MLNR.
- NMU/NMS activates NMUR1/NMUR2.
- NPVF activates NPFFR1/NPFFR2.
- PRLH/120758907 [PRH] activates PRLHR/120753744 [PRLHR].
- PMCH activates 120761142 [MCHR1].
- GNRH1/120752921 [GNRH] activates 120758845 [GNRHR]/120758904 [GNRHR].
- TRH activates TRHR/120760079 [TRHR].
- GCG activates GCGR/120759627 [GCGR].
- GCG activates GLP1R/GLP2R.
- ATP/UTP/ADP activates P2RX1 group (P2RX1, P2RX3, PRG2, P2RX4, P2RX5, P2RX6).
- L-Glutamate activates GRIA1 group (GRIA1, GRIA2, GRIA3, GRIA4, GRIK2, GRIK3, GRIK4, GRID1, GRID2, GRIN1, GRIN2A, GRIN2B, GRIN2C, GRIN3A, GRIN3B, 120748965 [GRIK1]).
- L-Aspartate activates GRIA1 group.
- L-Cysteate activates GRIA1 group.
- L-Homocysteic acid activates GRIA1 group.
- APELA activates APLNR.
- AGT activates AGTR1/AGTR2.
- NPY/120748321 [PYY] activates NPY1R group (NPY1R, NPY2R, NPY4R2, NPY5R, GPR83, 120759313 [NPY2R], 120759041 [NPY6R], 120765410 [GPR83], 120765426 [GPR83]).
- NPW activates NPBWR1/NPBWR2.
- NPS activates NPSR1.
- FSHB/CGA activates FSHR.
- CGA activates LHCGR.
- TSHB/CGA activates TSHR.
- GPHA2/GPHB5 activates TSHR.
- Melatonin activates MTNR1A/GPR50/MTNR1B.
- 1-Acyl-sn-glycerol 3-phosphate activates LPAR4 group (LPAR4, LPAR1, LPAR3, 120764957 [LPAR4], 120761440 [LPAR1]).
- PTH activates PTH1R/120763695 [PTH1R].
- ADCYAP1 activates ADCYAP1R1.
- Glycine activates GLRA1 group (GLRA1, GLRA2, GLRA3, GLRB).
- beta-Alanine activates GLRA1 group.
- Taurine activates GLRA1 group.
- N-Arachidonyldopamine activates TRPV1.
- NMB/GRP activates NMBR/GRPR.
- KNG1 activates BDKRB1/BDKRB2.
- 120747836 [C3] activates C3AR1.
- Bombesin activates NMBR/GRPR.
- NTS activates NTSR1.
- PENK/PDYN activates OPRD1 group (OPRD1, OPRK1, OPRM1, OPRL1).
- QRFP activates QRFPR.
- Morphine activates OPRD1 group.
- Endomorphin-1/Endomorphin-2 activates OPRD1 group.
- Prostaglandin D2 activates PTGDR.
- Prostaglandin E2 activates PTGER2/PTGER3/PTGER4.
- Sphingosine 1-phosphate/Sphinganine 1-phosphate activates S1PR1/S1PR3/S1PR4.
- Leukotriene B4 activates 120757882 [LTB4R1].
- VIP activates VIPR2 group (VIPR2, 120753632 [VIPR1], 120766128 [VIPR1], 120756497 [VIPR1]).
- N-Oleoyldopamine activates TRPV1.
- Anandamide activates TRPV1.
- Porphyrin activates TSPO.
- Palmitoylethanolamide activates TRPV1.
- CCK/120750366 [CCK] activates CCKAR/CCKBR.
- 120753163 [OXT] activates OXTR.
- SST activates SSTR1 group (SSTR1, SSTR3, SSTR4, SSTR5).
- HCRT activates HCRTR2.
- Prostaglandin F2alpha activates PTGFR.
- Thromboxane A2 activates TBXA2R.
- AGT activates MAS1.
- INSL5/120765646 [RLN3] activates RXFP1/RXFP3.
- L-Glutamate/L-Aspartate/L-Cysteate activates GRM1 group (GRM1, GRM2, GRM3, GRM4, GRM5, GRM7, GRM8).
- GH1/120748920 [GH] activates GHR.
- Cortisol activates NR3C1.
- Triiodothyronine/Thyroxine activates THRA/THRB.
- EDN1/EDN3/120763123 [EDN2] activates EDNRA/EDNRB/120766122 [EDNRB].
- GAL activates GALR1 group (GALR1, GALR2, GALR3, 120757791 [GALR1]).
- SPX activates GALR1 group.
- TAC1 activates TACR1.
- TAC1 activates TACR2.
- Adenosine activates ADORA1 group (ADORA1, ADORA2A, ADORA2B, ADORA3).
- ATP/UTP/ADP activates P2RY2 group (P2RY2, P2RY1, P2RY6, LPAR6, LPAR4, P2RY14, P2RY8, P2RY13, 120760187 [P2RY1], 120765936 [P2RY10], 120765937 [P2RY10], 120764957 [LPAR4], 120757257 [CXCR8], 120757396 [CXCR8]).
- Leukotriene C4/Leukotriene D4/Leukotriene E4 activates CYSLTR1/CYSLTR2.
- 4-Aminobutanoate activates GABBR2/GPR156.
- PRL activates PRLR.
- Progesterone activates PGRMC2 group (PGRMC2, 120765000 [PGRMC1_2], 120765001 [PGRMC1_2], 120765184 [PGRMC1_2]).
- Progesterone activates PAQR9.
- Progesterone activates the complex of PGRMC2 group + TMEM97.

Genes
- CHRM2 (120751470): muscarinic acetylcholine receptor M2 [K04130]
- CHRM3 (120750327): muscarinic acetylcholine receptor M3 [K04131]
- CHRM4 (120754184): muscarinic acetylcholine receptor M4 [K04132]
- CHRM5 (120754306): muscarinic acetylcholine receptor M5 [K04133]
- ADRA1A (120764060): alpha-1A adrenergic receptor [K04135]
- ADRA1B (120759215): alpha-1B adrenergic receptor [K04136]
- ADRA1D (120752881): alpha-1D adrenergic receptor [K04137]
- ADRA2A (120755906): alpha-2A adrenergic receptor [K04138]
- ADRA2C (120752932): alpha-2C adrenergic receptor [K04140]
- 120759273: alpha-2B adrenergic receptor-like [K04140]
- ADRB1 (120756180): beta-1 adrenergic receptor [K04141]
- ADRB2 (120759315): beta-2 adrenergic receptor [K04142]
- ADRB3 (120764041): beta-3 adrenergic receptor [K04143]
- DRD1 (120759110): D(1A) dopamine receptor [K04144]
- DRD2 (120762648): D(2) dopamine receptor isoform X1 [K04145]
- DRD3 (120749547): D(3) dopamine receptor [K04146]
- DRD4 (120753743): D(4) dopamine receptor [K04147]
- DRD5 (120752988): D(1B) dopamine receptor [K05840]
- 120755869: D(1)-like dopamine receptor [K05840]
- HRH1 (120758249): histamine H1 receptor [K04149]
- 120752907: octopamine receptor-like [K04150]
- HRH2 (120759399): histamine H2 receptor [K04150]
- 120757566: histamine H3 receptor-like [K04151]
- HRH3 (120760091): histamine H3 receptor [K04151]
- 120755712: histamine H3 receptor-like [K04151]
- 120756295: histamine H3 receptor-like [K04151]
- HTR1D (120763257): 5-hydroxytryptamine receptor 1D [K04153]
- HTR1A (120765470): 5-hydroxytryptamine receptor 1A [K04153]
- HTR1F (120749489): 5-hydroxytryptamine receptor 1F [K04153]
- HTR1B (120749936): 5-hydroxytryptamine receptor 1B [K04153]
- HTR1E (120751210): 5-hydroxytryptamine receptor 1E [K04153]
- HTR2A (120749563): 5-hydroxytryptamine receptor 2A [K04157]
- 120762079: 5-hydroxytryptamine receptor 2A isoform X1 [K04157]
- HTR2B (120757008): 5-hydroxytryptamine receptor 2B [K04157]
- 120754933: 5-hydroxytryptamine receptor 5B-like [K04161]
- HTR5A (120756258): 5-hydroxytryptamine receptor 5A [K04161]
- HTR6 (120762392): 5-hydroxytryptamine receptor 6 [K04162]
- 120753029: 5-hydroxytryptamine receptor 7-like [K04163]
- HTR7 (120755825): 5-hydroxytryptamine receptor 7 isoform X1 [K04163]
- TAAR2 (120750022): trace amine-associated receptor 2 [K05051]
- TAAR1 (120750587): trace amine-associated receptor 1 [K05051]
- AGT (120749773): angiotensinogen [K09821]
- AGTR1 (120757435): type-1 angiotensin II receptor [K04166]
- AGTR2 (120765460): type-2 angiotensin II receptor [K04167]
- APELA (120753081): apelin receptor early endogenous ligand [K25355]
- APLNR (120754319): apelin receptor [K04174]
- NMB (120758744): neuromedin-B [K05223]
- GRP (120765186): gastrin-releasing peptide [K05224]
- NMBR (120750427): neuromedin-B receptor [K04168]
- GRPR (120749414): gastrin-releasing peptide receptor [K04169]
- KNG1 (120757225): kininogen-1 [K03898]
- BDKRB1 (120754444): B1 bradykinin receptor [K03915]
- BDKRB2 (120754802): B2 bradykinin receptor [K03916]
- 120747836: complement C3-like [K03990]
- C3AR1 (120749014): C3a anaphylatoxin chemotactic receptor isoform X1 [K04009]
- C5 (120761704): complement C5 [K03994]
- CCK (120754105): cholecystokinin [K05226]
- 120750366: cholecystokinin-like [K05226]
- CCKAR (120753106): cholecystokinin receptor type A [K04194]
- CCKBR (120748976): gastrin/cholecystokinin type B receptor [K04195]
- EDN1 (120753499): endothelin-1 [K16366]
- 120763123: endothelin-2-like [K16367]
- EDN3 (120760066): endothelin-3 [K05227]
- EDNRA (120752840): endothelin-1 receptor [K04197]
- 120766122: endothelin receptor type B-like isoform X1 [K04198]
- EDNRB (120748973): endothelin receptor type B [K04198]
- GAL (120754321): galanin peptides [K05244]
- SPX (120752258): spexin [K25694]
- 120757791: galanin receptor type 1-like [K04230]
- GALR1 (120753852): galanin receptor type 1 [K04230]
- GALR2 (120761032): galanin receptor type 2 [K04231]
- GALR3 (120751988): galanin receptor type 3 [K04232]
- GHSR (120757094): growth hormone secretagogue receptor type 1 isoform X1 [K04284]
- MC1R (131378620): melanocyte-stimulating hormone receptor [K04199]
- MC2R (120755549): adrenocorticotropic hormone receptor [K04200]
- MC3R (120760069): melanocortin receptor 3 [K04201]
- MC4R (120754432): melanocortin receptor 4 [K04202]
- MC5R (120753092): melanocortin receptor 5 isoform X1 [K04203]
- 120762897: promotilin-like isoform X1 [K05265]
- MLNR (120748926): motilin receptor [K05266]
- NMU (120752888): neuromedin-U isoform X1 [K05249]
- NMS (120748787): neuromedin-S isoform X1 [K25690]
- NMUR1 (120757331): neuromedin-U receptor 1 [K05052]
- NMUR2 (120759231): neuromedin-U receptor 2 [K05053]
- NPVF (120756395): pro-FMRFamide-related neuropeptide VF [K25692]
- NPFFR1 (120755911): neuropeptide FF receptor 1 [K04240]
- NPFFR2 (120753054): neuropeptide FF receptor 2 [K08375]
- NPS (120756075): neuropeptide S [K25691]
- NPSR1 (120756485): neuropeptide S receptor [K08376]
- NPY (120755030): pro-neuropeptide Y [K05232]
- 120748321: peptide YY-like [K05233]
- NPY1R (120753011): neuropeptide Y receptor type 1 isoform X1 [K04204]
- NPY2R (120752931): neuropeptide Y receptor type 2 [K04205]
- 120759313: neuropeptide Y receptor type 2-like [K04205]
- NPY4R2 (120755797): neuropeptide Y receptor type 4-2 [K04206]
- NPY5R (120753075): neuropeptide Y receptor type 5 [K04207]
- 120759041: neuropeptide Y receptor type 6-like [K04208]
- 120765410: G-protein coupled receptor 83-like [K04210]
- 120765426: G-protein coupled receptor 83-like [K04210]
- GPR83 (120749038): G-protein coupled receptor 83 [K04210]
- NPW (120759762): neuropeptide W [K23141]
- NPBWR1 (120759094): LOW QUALITY PROTEIN: neuropeptides B/W receptor type 1 [K05268]
- NPBWR2 (120760107): neuropeptides B/W receptor type 2 [K08377]
- NTS (120751868): neurotensin/neuromedin N [K05235]
- NTSR1 (120760328): neurotensin receptor type 1 [K04211]
- PENK (120752992): proenkephalin-A [K18832]
- PDYN (120759974): proenkephalin-B isoform X1 [K15840]
- OPRD1 (120763008): delta-type opioid receptor [K04213]
- OPRK1 (120752853): kappa-type opioid receptor isoform X1 [K04214]
- OPRM1 (120750432): mu-type opioid receptor isoform X1 [K04215]
- OPRL1 (120760177): nociceptin receptor [K04216]
- QRFP (120761773): orexigenic neuropeptide QRFP [K25693]
- QRFPR (120753322): pyroglutamylated RF-amide peptide receptor [K08378]
- HCRT (131378712): hypocretin neuropeptide precursor [K05246]
- HCRTR2 (120750722): orexin receptor type 2 [K04239]
- 120753163: neurophysin 1-like [K05243]
- OXTR (120758299): oxytocin receptor [K04229]
- SST (120757134): somatostatin [K05237]
- SSTR1 (120754097): somatostatin receptor type 1 [K04217]
- SSTR3 (120751424): somatostatin receptor type 3 [K04219]
- SSTR4 (120750560): somatostatin receptor type 4 [K04220]
- SSTR5 (120759702): somatostatin receptor type 5 [K04221]
- TAC1 (120753559): protachykinin-1 isoform X1 [K05239]
- TACR1 (120763955): substance-P receptor [K04222]
- TACR2 (120755891): substance-K receptor [K04223]
- TACR3 (120752898): neuromedin-K receptor [K04224]
- UTS2 (120762369): urotensin-2 [K05248]
- UTS2B (120757232): urotensin-2B [K24267]
- 120752198: LOW QUALITY PROTEIN: urotensin-2 receptor-like [K04241]
- 120761107: urotensin-2 receptor-like [K04241]
- 120761120: urotensin-2 receptor-like isoform X1 [K04241]
- 120753108: vasotocin-neurophysin VT-like [K05242]
- AVPR1A (120751871): vasopressin V1a receptor [K04226]
- AVPR1B (120762976): vasopressin V1b receptor [K04227]
- 120752335: arg8-vasotocin receptor-like isoform X1 [K04228]
- F2 (120754366): prothrombin [K01313; EC 3.4.21.5]
- 120763451: mast cell protease 1A-like [K01319; EC 3.4.21.20]
- 120765496: granzyme A-like [K01352; EC 3.4.21.78]
- 120750011: plasminogen-like [K01315; EC 3.4.21.7]
- PLG (120750796): plasminogen isoform X1 [K01315; EC 3.4.21.7]
- 120748387: trypsin-like [K01312; EC 3.4.21.4]
- 120749072: trypsin I-P1-like [K01312; EC 3.4.21.4]
- F2R (120765400): proteinase-activated receptor 1 [K03914]
- F2RL1 (120765412): proteinase-activated receptor 2 [K04234]
- F2RL2 (120765151): proteinase-activated receptor 3 [K04235]
- F2RL3 (120763491): proteinase-activated receptor 4 [K04236]
- 120758907: prolactin-releasing peptide [K05269]
- PRLH (131378585): prolactin-releasing peptide [K05269]
- 120753744: prolactin-releasing peptide receptor-like [K04314]
- PRLHR (120755989): prolactin-releasing peptide receptor [K04314]
- PMCH (120752346): pro-MCH [K05229]
- 120761142: melanin-concentrating hormone receptor 1-like isoform X1 [K04320]
- FSHB (120754410): follitropin subunit beta [K05250]
- CGA (120749785): glycoprotein hormones alpha chain [K08522]
- FSHR (120750457): follicle-stimulating hormone receptor isoform X1 [K04247]
- LHCGR (120749953): lutropin-choriogonadotropic hormone receptor isoform X1 [K04248]
- TSHB (120762755): thyrotropin subunit beta [K05251]
- GPHA2 (120747795): glycoprotein hormone alpha-2 [K25483]
- GPHB5 (120754587): glycoprotein hormone beta-5 [K25484]
- TSHR (120754110): thyrotropin receptor [K04249]
- PTGDR (120754435): prostaglandin D2 receptor [K04332]
- PTGER2 (120754384): prostaglandin E2 receptor EP2 subtype [K04259]
- PTGER3 (120756526): prostaglandin E2 receptor EP3 subtype [K04260]
- PTGER4 (120765439): prostaglandin E2 receptor EP4 subtype [K04261]
- PTGFR (120756477): prostaglandin F2-alpha receptor isoform X1 [K04262]
- TBXA2R (120763520): thromboxane A2 receptor [K04264]
- ADORA1 (120762770): adenosine receptor A1 [K04265]
- ADORA2A (120760477): adenosine receptor A2a isoform X1 [K04266]
- ADORA2B (120761233): adenosine receptor A2b [K04267]
- ADORA3 (120762797): adenosine receptor A3 [K04268]
- P2RY2 (120749212): P2Y purinoceptor 2 [K04269]
- P2RY1 (120757252): P2Y purinoceptor 1 [K04270]
- 120760187: P2Y purinoceptor 1-like [K04270]
- P2RY6 (120748760): P2Y purinoceptor 6 [K04272]
- LPAR6 (120748646): LOW QUALITY PROTEIN: lysophosphatidic acid receptor 6 [K04273]
- 120765936: putative P2Y purinoceptor 10 [K04274]
- 120765937: putative P2Y purinoceptor 10 [K04274]
- P2RY14 (120757230): P2Y purinoceptor 14 [K04299]
- P2RY8 (120749569): P2Y purinoceptor 8 [K08386]
- P2RY13 (120757386): P2Y purinoceptor 13 [K08388]
- 120757257: G-protein coupled receptor 35-like [K04276]
- 120757396: G-protein coupled receptor 35-like [K04276]
- CNR1 (120750214): cannabinoid receptor 1 isoform X1 [K04277]
- CNR2 (120763243): cannabinoid receptor 2 [K04278]
- PTAFR (120763226): platelet-activating factor receptor [K04279]
- GNRH1 (120764065): progonadoliberin-1 [K05252]
- 120752921: progonadoliberin-2 [K05252]
- 120758845: gonadotropin-releasing hormone II receptor-like [K04280]
- 120758904: gonadotropin-releasing hormone II receptor-like [K04280]
- TRH (120758170): thyrotropin releasing hormone isoform X1 [K05253]
- 120760079: thyrotropin-releasing hormone receptor-like [K04282]
- TRHR (120755695): thyrotropin-releasing hormone receptor isoform X1 [K04282]
- MTNR1A (120752937): melatonin receptor type 1A [K04285]
- GPR50 (120762026): melatonin-related receptor isoform X1 [K04285]
- MTNR1B (120748807): melatonin receptor type 1B isoform X1 [K04286]
- LPAR1 (120765520): lysophosphatidic acid receptor 1 [K04289]
- 120761440: lysophosphatidic acid receptor 3-like [K04289, K04291]
- LPAR3 (120756688): lysophosphatidic acid receptor 3 [K04294]
- 120764957: lysophosphatidic acid receptor 4-like [K04275]
- LPAR4 (120765421): lysophosphatidic acid receptor 4 [K04275]
- S1PR1 (131378457): sphingosine 1-phosphate receptor 1 [K04288]
- S1PR3 (120765935): sphingosine 1-phosphate receptor 3 [K04290]
- S1PR4 (120763495): sphingosine 1-phosphate receptor 4 [K04293]
- 120757882: leukotriene B4 receptor 1-like [K04296]
- MAS1 (120750661): proto-oncogene Mas [K04303]
- 120765646: relaxin-3-like [K22000]
- INSL5 (131378602): insulin-like peptide INSL5 [K22001]
- RXFP1 (120752890): relaxin receptor 1 isoform X1 [K04306]
- RXFP3 (120765997): relaxin-3 receptor 1 [K08397]
- CYSLTR1 (120765413): cysteinyl leukotriene receptor 1 [K04322]
- CYSLTR2 (120749221): cysteinyl leukotriene receptor 2 [K04323]
- CALCB (120754196): calcitonin gene-related peptide 2 isoform X1 [K12332]
- ADM (120754185): LOW QUALITY PROTEIN: pro-adrenomedullin [K12333]
- ADM2 (120751491): protein ADM2 [K25343]
- IAPP (120752214): islet amyloid polypeptide isoform X1 [K08039]
- CALCR (120755037): calcitonin receptor [K04576]
- CALCRL (120755218): calcitonin gene-related peptide type 1 receptor [K04577]
- 120760191: corticoliberin-like [K05256]
- CRH (120762131): corticoliberin [K05256]
- UCN3 (120752305): urocortin-3 [K05257]
- CRHR1 (120763869): corticotropin-releasing factor receptor 1 isoform X1 [K04578]
- CRHR2 (120751901): corticotropin-releasing factor receptor 2 isoform X1 [K04579]
- GIPR (120748135): gastric inhibitory polypeptide receptor [K04580]
- GCG (120755164): pro-glucagon [K05259]
- 120759627: glucagon receptor-like isoform X1 [K04583]
- GCGR (120761075): glucagon receptor [K04583]
- GLP1R (120750860): glucagon-like peptide 1 receptor isoform X1 [K04581]
- GLP2R (120761117): glucagon-like peptide 2 receptor [K04582]
- GHRHR (120752491): growth hormone-releasing hormone receptor [K04584]
- PTH (120754229): parathyroid hormone [K05261]
- 120763695: parathyroid hormone/parathyroid hormone-related peptide receptor-like [K04585]
- PTH1R (120752579): parathyroid hormone/parathyroid hormone-related peptide receptor [K04585]
- ADCYAP1 (120761987): pituitary adenylate cyclase-activating polypeptide [K05262]
- ADCYAP1R1 (120751115): pituitary adenylate cyclase-activating polypeptide type I receptor isoform X1 [K04587]
- SCTR (120755073): LOW QUALITY PROTEIN: secretin receptor [K04588]
- VIP (120750297): VIP peptides isoform X1 [K05264]
- 120753632: vasoactive intestinal polypeptide receptor [K04589]
- 120766128: vasoactive intestinal polypeptide receptor 1-like [K04589]
- 120756497: vasoactive intestinal polypeptide receptor 1-like [K04589]
- VIPR2 (120755180): vasoactive intestinal polypeptide receptor 2 isoform X1 [K04590]
- GRM1 (120750107): LOW QUALITY PROTEIN: metabotropic glutamate receptor 1 [K04603]
- GRM2 (120758429): metabotropic glutamate receptor 2 [K04605]
- GRM3 (120752116): metabotropic glutamate receptor 3 [K04606]
- GRM4 (120762898): metabotropic glutamate receptor 4 [K04607]
- GRM5 (120749105): metabotropic glutamate receptor 5 isoform X1 [K04604]
- GRM7 (120758300): metabotropic glutamate receptor 7 isoform X1 [K04609]
- GRM8 (120752175): metabotropic glutamate receptor 8 isoform X1 [K04610]
- GABBR2 (120762327): gamma-aminobutyric acid type B receptor subunit 2 isoform X1 [K04615]
- GPR156 (120749530): probable G-protein coupled receptor 156 [K04617]
- PAQR9 (120756961): membrane progestin receptor epsilon [K26170]
- GRIN1 (120761644): glutamate receptor ionotropic, NMDA 1 isoform X1 [K05208]
- GRIN2A (120759615): glutamate receptor ionotropic, NMDA 2A [K05209]
- GRIN2B (120752393): glutamate receptor ionotropic, NMDA 2B [K05210]
- GRIN2C (120760884): glutamate receptor ionotropic, NMDA 2C isoform X1 [K05211]
- GRIN3A (120765836): glutamate receptor ionotropic, NMDA 3A [K05213]
- GRIN3B (120763474): glutamate receptor ionotropic, NMDA 3B [K05214]
- GABRA2 (120752630): gamma-aminobutyric acid receptor subunit alpha-2 [K05175]
- GABRA4 (120752986): gamma-aminobutyric acid receptor subunit alpha-4 isoform X1 [K05175]
- GABRA6 (120759189): gamma-aminobutyric acid receptor subunit alpha-6 [K05175]
- GABRA1 (120759289): gamma-aminobutyric acid receptor subunit alpha-1 [K05175]
- GABRA5 (120749697): gamma-aminobutyric acid receptor subunit alpha-5 [K05175]
- 120762023: gamma-aminobutyric acid receptor subunit alpha-3-like [K05175]
- GABRB2 (120759277): gamma-aminobutyric acid receptor subunit beta-2 isoform X1 [K05181]
- GABRB1 (120753296): gamma-aminobutyric acid receptor subunit beta-1 [K05181]
- GABRB3 (120749420): gamma-aminobutyric acid receptor subunit beta-3 [K05181]
- GABRD (120762259): gamma-aminobutyric acid receptor subunit delta isoform X1 [K05184]
- 120761998: gamma-aminobutyric acid receptor subunit gamma-4 [K05185]
- GABRG1 (120752629): gamma-aminobutyric acid receptor subunit gamma-1 [K05186]
- GABRG2 (120759309): gamma-aminobutyric acid receptor subunit gamma-2 isoform X1 [K05186]
- 120749698: gamma-aminobutyric acid receptor subunit gamma-3 isoform X1 [K05186]
- GABRP (120759343): gamma-aminobutyric acid receptor subunit pi isoform X2 [K05189]
- 120755726: gamma-aminobutyric acid receptor subunit pi-like [K05189]
- GABRR3 (120749541): gamma-aminobutyric acid receptor subunit rho-3 [K05190]
- GABRR1 (120750802): gamma-aminobutyric acid receptor subunit rho-1 [K05190]
- 120762022: gamma-aminobutyric acid receptor subunit beta-4 isoform X1 [K05192]
- LYPD6 (120755025): ly6/PLAUR domain-containing protein 6 [K25367]
- LYPD6B (120755026): ly6/PLAUR domain-containing protein 6B [K25368]
- CHRNA1 (120754950): acetylcholine receptor subunit alpha isoform X1 [K04803]
- 120748186: neuronal acetylcholine receptor subunit alpha-2-like [K04804]
- CHRNA3 (120758717): neuronal acetylcholine receptor subunit alpha-3 [K04805]
- CHRNA4 (120760006): LOW QUALITY PROTEIN: neuronal acetylcholine receptor subunit alpha-4 [K04806]
- CHRNA5 (120758718): neuronal acetylcholine receptor subunit alpha-5 isoform X1 [K04807]
- CHRNA6 (120765375): neuronal acetylcholine receptor subunit alpha-6 [K04808]
- CHRNA7 (120758751): neuronal acetylcholine receptor subunit alpha-7 [K04809]
- 120765343: neuronal acetylcholine receptor subunit alpha-7-like [K04809]
- CHRNA9 (120752941): neuronal acetylcholine receptor subunit alpha-9 isoform X1 [K04810]
- CHRNA10 (120748671): neuronal acetylcholine receptor subunit alpha-10 [K04811]
- CHRNB2 (120764235): neuronal acetylcholine receptor subunit beta-2 [K04813]
- CHRNB3 (120765769): neuronal acetylcholine receptor subunit beta-3 isoform X1 [K04814]
- 120758667: neuronal acetylcholine receptor subunit beta-4 [K04815]
- CHRND (120757140): acetylcholine receptor subunit delta [K04816]
- CHRNG (120757141): acetylcholine receptor subunit gamma [K04818]
- P2RX1 (120761358): P2X purinoceptor 1 [K05215]
- P2RX3 (120754233): P2X purinoceptor 3 [K05217]
- PRG2 (120754234): bone marrow proteoglycan [K05217]
- P2RX4 (120760411): P2X purinoceptor 4 isoform X1 [K05218]
- P2RX5 (120761273): P2X purinoceptor 5 isoform X1 [K05219]
- P2RX6 (120760476): P2X purinoceptor 6 isoform X1 [K05221]
- GRIA1 (120759060): glutamate receptor 1 isoform X2 [K05197]
- GRIA2 (120753174): glutamate receptor 2 isoform X1 [K05198]
- GRIA3 (120762140): glutamate receptor 3 isoform X1 [K05199]
- GRIA4 (120765348): glutamate receptor 4 isoform X1 [K05200]
- 120748965: glutamate receptor ionotropic, kainate 1 isoform X1 [K05201]
- GRIK2 (120750421): glutamate receptor ionotropic, kainate 2 isoform X1 [K05202]
- GRIK3 (120763057): glutamate receptor ionotropic, kainate 3 [K05203]
- GRIK4 (120762540): glutamate receptor ionotropic, kainate 4 [K05204]
- GRID1 (120755805): glutamate receptor ionotropic, delta-1 isoform X1 [K05206]
- GRID2 (120752901): glutamate receptor ionotropic, delta-2 isoform X1 [K05207]
- GLRA1 (120759183): glycine receptor subunit alpha-1 isoform X1 [K05193]
- GLRA2 (120749562): glycine receptor subunit alpha-2 isoform X2 [K05194]
- GLRA3 (120753501): glycine receptor subunit alpha-3 isoform X1 [K05195]
- GLRB (120752905): glycine receptor subunit beta isoform X1 [K05196]
- TRPV1 (120761463): transient receptor potential cation channel subfamily V member 1 [K05222]
- TSPO (120751490): translocator protein [K05770]
- NR3C1 (120759163): glucocorticoid receptor [K05771]
- 120748920: somatotropin-like [K05438]
- GH1 (120766129): somatotropin [K05438]
- GHR (120765197): growth hormone receptor [K05080]
- THRA (120763825): thyroid hormone receptor alpha [K05547]
- THRB (120753931): thyroid hormone receptor beta isoform X1 [K08362]
- LEPR (120756443): leptin receptor [K05062]
- PRL (120751706): prolactin isoform X1 [K05439]
- PRLR (120765778): prolactin receptor [K05081]
- 120765000: LOW QUALITY PROTEIN: membrane-associated progesterone receptor component 1-like [K17278]
- 120765001: LOW QUALITY PROTEIN: membrane-associated progesterone receptor component 1-like [K17278]
- PGRMC2 (120753205): membrane-associated progesterone receptor component 2 [K17278]
- 120765184: membrane-associated progesterone receptor component 1 [K17278]
- TMEM97 (120761240): sigma intracellular receptor 2 isoform X1 [K26171]

Compounds on the reference map, across all species
ATP; ADP; UDP; L-Glutamate; Glycine; L-Aspartate; UTP; beta-Alanine; Adenosine; Taurine; 4-Aminobutanoate; Histamine; Tryptamine; Progesterone; Tyramine; L-Cysteate; L-Noradrenaline; Prostaglandin E2; Prostaglandin F2alpha; 1-Acyl-sn-glycerol 3-phosphate; Prostaglandin D2; Cortisol; Serotonin; L-Adrenaline; Sphinganine 1-phosphate; Prostaglandin I2; Morphine; Melatonin; Thyroxine; Acetylcholine; Leukotriene B4; Leukotriene C4; Thromboxane A2; Triiodothyronine; Dopamine; Octopamine; 2-Acetyl-1-alkyl-sn-glycero-3-phosphocholine; Porphyrin; Leukotriene D4; Leukotriene E4; Sphingosine 1-phosphate; Lipoxin A4; Calcitonin; Anandamide; N-Acetylaspartylglutamate; N-Arachidonyldopamine; N-Oleoyldopamine; 2-Arachidonoylglycerol; Endomorphin-1; Endomorphin-2; Bombesin; L-Homocysteic acid; Palmitoylethanolamide
